External stimuli response > pathogen > effector-triggered immunity (ETI) network
Marchantia polymorpha, MapMan bin assignment (MapMan store resource 538)

Identifier: 26.9.2
Parent bin: External stimuli response > pathogen
Child terms with annotated genes: External stimuli response > pathogen > effector-triggered immunity (ETI) network > TNL-mediated effector-triggered immunity (1); External stimuli response > pathogen > effector-triggered immunity (ETI) network > RIN4-RPM1 immune signalling (1); External stimuli response > pathogen > effector-triggered immunity (ETI) network > regulatory protein (RAR1) (1); External stimuli response > pathogen > effector-triggered immunity (ETI) network > immunity suppressor (SOBER/TIPSY) (1); External stimuli response > pathogen > effector-triggered immunity (ETI) network > regulatory protein (EIJ1) (1)

External stimuli response > pathogen > effector-triggered immunity (ETI) network > TNL-mediated effector-triggered immunity (1):
- mapoly0125s0028

External stimuli response > pathogen > effector-triggered immunity (ETI) network > RIN4-RPM1 immune signalling (1):
- mapoly0122s0045

External stimuli response > pathogen > effector-triggered immunity (ETI) network > regulatory protein (RAR1) (1):
- mapoly0020s0061

External stimuli response > pathogen > effector-triggered immunity (ETI) network > immunity suppressor (SOBER/TIPSY) (1):
- mapoly0191s0010

External stimuli response > pathogen > effector-triggered immunity (ETI) network > regulatory protein (EIJ1) (1):
mapoly0121s0030
